Spermidine biosynthesis in Mycolicibacterium bacteremicum

Class: Amine and polyamine biosynthesis. Proteins placed by automatic annotation (unreviewed entries).

Sub-pathway: spermidine from putrescine
Step 1 of 1: spermidine synthase (EC 2.5.1.16). Genes: speE (BST17_07625, A0A1W9Z0D2)
  S-adenosyl 3-(methylsulfanyl)propylamine + putrescine = S-methyl-5'-thioadenosine + spermidine + H(+) [RHEA:12721]
